Pentose phosphate pathway in Auraticoccus cholistanensis

Class: Carbohydrate degradation. Proteins placed by automatic annotation (unreviewed entries).

Sub-pathway: D-glyceraldehyde 3-phosphate and beta-D-fructose 6-phosphate from D-ribose 5-phosphate and D-xylulose 5-phosphate (non-oxidative stage)
Step 2 of 3: transaldolase (EC 2.2.1.2). Genes: tal (GC722_14525, A0A6A9UZF8)
  D-sedoheptulose 7-phosphate + D-glyceraldehyde 3-phosphate = D-erythrose 4-phosphate + beta-D-fructose 6-phosphate [RHEA:17053]

Sub-pathway: D-ribulose 5-phosphate from D-glucose 6-phosphate (oxidative stage)
Step 1 of 3: glucose-6-phosphate dehydrogenase (NADP(+)) (EC 1.1.1.49); glucose-6-phosphate dehydrogenase [NAD(P)(+)] (EC 1.1.1.363). Genes: zwf (GC722_14530, A0A6A9UWX2)
  D-glucose 6-phosphate + NADP(+) = 6-phospho-D-glucono-1,5-lactone + NADPH + H(+) [RHEA:15841]
Step 2 of 3: 6-phosphogluconolactonase (EC 3.1.1.31). Genes: pgl (GC722_14540, A0A6A9V1J3)
  6-phospho-D-glucono-1,5-lactone + H2O = 6-phospho-D-gluconate + H(+) [RHEA:12556]
Step 3 of 3: phosphogluconate dehydrogenase (NADP(+)-dependent, decarboxylating) (EC 1.1.1.44). Genes: gndA (GC722_15365, A0A6A9V1G8)
  6-phospho-D-gluconate + NADP(+) = D-ribulose 5-phosphate + CO2 + NADPH [RHEA:10116]
